Transferases: transferring sulfur-containing groups (EC 2.8) in the metabolic network rhea_RAT of Rattus norvegicus (Rat)

- adenosine 3',5'-bisphosphate + 17beta-estradiol 3-sulfate + H(+) <=> 3'-phosphoadenylyl sulfate + 17beta-estradiol [generic compartment 1]. Genes: Sult1a1 or Sult1e1. EC 2.8.2.4
- succinate--hydroxymethylglutarate CoA-transferase: (3S)-3-hydroxy-3-methylglutaryl-CoA + succinate <=> succinyl-CoA + 3-hydroxy-3-methylglutarate [generic compartment 1]. Genes: Sugct. EC 2.8.3.13
- aryl sulfotransferase: adenosine 3',5'-bisphosphate + 4-ethylphenyl sulfate + H(+) <=> 3'-phosphoadenylyl sulfate + 4-ethylphenol [generic compartment 1]. Genes: Sult1a1 or Sult1b1 or Sult1e1. EC 2.8.2.1
- thiosulfate sulfurtransferase: thiosulfate + hydrogen cyanide <=> thiocyanate + 2 H(+) + sulfite [generic compartment 1]. Genes: Tst. EC 2.8.1.1
- aryl sulfotransferase: adenosine 3',5'-bisphosphate + an aryl sulfate <=> 3'-phosphoadenylyl sulfate + a phenol [generic compartment 1]. Genes: Sult1c2a or Sult1a1 or Sult1b1 or Sult1c2. EC 2.8.2.1
- alpha-D-glucosaminyl-[heparan sulfate](n) + 3'-phosphoadenylyl sulfate <=> 3-sulfo-alpha-D-glucosaminyl-[heparan sulfate](n) + adenosine 3',5'-bisphosphate [generic compartment 1]. Genes: Hs3st1 or Hs3st2. EC 2.8.2.23, 2.8.2.29
- lipoyl synthase: 2 oxidized [2Fe-2S]-[ferredoxin] + [[Fe-S] cluster scaffold protein carrying a second [4Fe-4S](2+) cluster] + N(6)-octanoyl-L-lysyl-[protein] + 2 S-adenosyl-L-methionine <=> 2 reduced [2Fe-2S]-[ferredoxin] + N(6)-[(R)-dihydrolipoyl]-L-lysyl-[protein] + [[Fe-S] cluster scaffold protein] + 2 5'-deoxyadenosine + 2 hydrogen sulfide + 4 Fe(3+) + 2 L-methionine [generic compartment 1]. Genes: Lias. EC 2.8.1.8
- protein-tyrosine sulfotransferase: L-tyrosyl-[protein] + 3'-phosphoadenylyl sulfate <=> O-sulfo-L-tyrosine-[protein] + adenosine 3',5'-bisphosphate [generic compartment 1]. Genes: Tpst1 or Tpst2. EC 2.8.2.20
- 3-mercaptopyruvate sulfurtransferase: [thioredoxin]-dithiol + 2-oxo-3-sulfanylpropanoate <=> [thioredoxin]-disulfide + hydrogen sulfide + pyruvate [generic compartment 1]. Genes: Mpst. EC 2.8.1.2
- [heparan sulfate]-glucosamine N-sulfotransferase: N-sulfo-alpha-D-glucosaminyl-[heparan sulfate](n) + adenosine 3',5'-bisphosphate <=> alpha-D-glucosaminyl-[heparan sulfate](n) + 3'-phosphoadenylyl sulfate [generic compartment 1]. Genes: Ndst1. EC 2.8.2.8
- alcohol sulfotransferase: adenosine 3',5'-bisphosphate + an alkyl sulfate <=> 3'-phosphoadenylyl sulfate + an alcohol [generic compartment 1]. Genes: Sult2a1 or Sult2a6 or Sult2b1 or Sult2a2. EC 2.8.2.2
- 3-oxoacid CoA-transferase: succinyl-CoA + a 3-oxo acid <=> succinate + a 3-oxoacyl-CoA [generic compartment 1]. Genes: Oxct2b or Oxct1. EC 2.8.3.5
- molybdopterin synthase: 2 [molybdopterin-synthase sulfur-carrier protein]-C-terminal Gly-Gly + molybdopterin <=> cyclic pyranopterin phosphate + 2 [molybdopterin-synthase sulfur-carrier protein]-C-terminal-Gly-aminoethanethioate + H2O [generic compartment 1]. Genes: Mocs2. EC 2.8.1.12
- tRNA-2-methylthio-N(6)-dimethylallyladenosine synthase: N(6)-dimethylallyladenosine(37) in tRNA + (sulfur carrier)-SH + AH2 + 2 S-adenosyl-L-methionine <=> 2-methylsulfanyl-N(6)-dimethylallyladenosine(37) in tRNA + (sulfur carrier)-H + S-adenosyl-L-homocysteine + 5'-deoxyadenosine + A + L-methionine [generic compartment 1]. Genes: Cdk5rap1. EC 2.8.4.3
- cysteine desulfurase: (sulfur carrier)-SH + L-alanine <=> (sulfur carrier)-H + L-cysteine [generic compartment 1]. Genes: Nfs1. EC 2.8.1.7
- tRNA-5-taurinomethyluridine 2-sulfurtransferase: L-cysteinyl-[protein] + 5-taurinomethyl-2-thiouridine(34) in tRNA + diphosphate + AMP + A <=> S-sulfanyl-L-cysteinyl-[protein] + 5-taurinomethyluridine(34) in tRNA + AH2 + ATP [generic compartment 1]. Genes: Trmu. EC 2.8.1.14
- alcohol sulfotransferase: adenosine 3',5'-bisphosphate + (24S)-hydroxycholesterol 3-sulfate + H(+) <=> 3'-phosphoadenylyl sulfate + (24S)-hydroxycholesterol [generic compartment 1]. Genes: Sult1e1 or Sult2a1. EC 2.8.2.2
- alcohol sulfotransferase: adenosine 3',5'-bisphosphate + (24S)-hydroxycholesterol 3,24-disulfate + H(+) <=> 3'-phosphoadenylyl sulfate + (24S)-hydroxycholesterol 24-sulfate [generic compartment 1]. Genes: Sult2a1. EC 2.8.2.2
- alcohol sulfotransferase: adenosine 3',5'-bisphosphate + H(+) + pregnenolone sulfate <=> 3'-phosphoadenylyl sulfate + pregnenolone [generic compartment 1]. Genes: Sult2a1 or Sult2b1. EC 2.8.2.2, 2.8.2.14
- alcohol sulfotransferase: adenosine 3',5'-bisphosphate + H(+) + dehydroepiandrosterone 3-sulfate <=> 3'-phosphoadenylyl sulfate + 3beta-hydroxyandrost-5-en-17-one [generic compartment 1]. Genes: Sult1e1 or Sult2a1 or Sult2a6 or Sult2b1. EC 2.8.2.2, 2.8.2.14, 2.8.2.4
- 3-oxoacid CoA-transferase: acetoacetyl-CoA + succinate <=> succinyl-CoA + acetoacetate [generic compartment 1]. Genes: Oxct1. EC 2.8.3.5
- aryl sulfotransferase: 3,3',5-triiodo-L-thyronine + 3'-phosphoadenylyl sulfate <=> adenosine 3',5'-bisphosphate + H(+) + 3,3',5-triiodo-L-thyronine sulfate [generic compartment 1]. Genes: Sult1b1. EC 2.8.2.1
- bile-salt sulfotransferase: adenosine 3',5'-bisphosphate + taurolithocholate 3-sulfate + H(+) <=> 3'-phosphoadenylyl sulfate + taurolithocholate [generic compartment 1]. Genes: Sult2a1 or Sult2a6. EC 2.8.2.14
- bile-salt sulfotransferase: adenosine 3',5'-bisphosphate + H(+) + glycolithocholate 3-sulfate <=> 3'-phosphoadenylyl sulfate + glycolithocholate [generic compartment 1]. Genes: Sult2a6. EC 2.8.2.14
- alcohol sulfotransferase: adenosine 3',5'-bisphosphate + H(+) + cholesterol sulfate <=> 3'-phosphoadenylyl sulfate + cholesterol [generic compartment 1]. Genes: Sult2b1. EC 2.8.2.2
- aryl sulfotransferase: adenosine 3',5'-bisphosphate + H(+) + dopamine 3-O-sulfate <=> 3'-phosphoadenylyl sulfate + dopamine [generic compartment 1]. Genes: Sult1b1. EC 2.8.2.1
- estrone sulfotransferase: adenosine 3',5'-bisphosphate + H(+) + estrone 3-sulfate <=> 3'-phosphoadenylyl sulfate + estrone [generic compartment 1]. Genes: Sult1e1. EC 2.8.2.4
